Pathway: Biotin metabolism - Bradyrhizobium ontarionense
KEGG pathway boy00780
Organism: Bradyrhizobium ontarionense (Prokaryotes > Bacteria > Alphaproteobacteria > Bradyrhizobium)
Projected from a reference pathway through KEGG orthologs, so not all of it need apply to this organism.
Only part of this genome's gene assignments is listed here.
Class: Metabolism > Metabolism of cofactors and vitamins

Reactions
Malonyl-[acp] methyl ester => 3-Ketoglutaryl-[acp] methyl ester. Malonyl-[acp] methyl ester + Malonyl-[acyl-carrier protein] <=> 3-Ketoglutaryl-[acp] methyl ester + CO2 + Acyl-carrier protein (R10115, EC 2.3.1.41). Catalysed by 3-oxoacyl-[acyl-carrier-protein] synthase I: fabB (LQG66_23375).
Enoylglutaryl-[acp] methyl ester => Glutaryl-[acp] methyl ester. Enoylglutaryl-[acp] methyl ester + NADPH + H+ <=> Glutaryl-[acp] methyl ester + NADP+ (R10118, EC 1.3.1.10). Catalysed by enoyl-[acyl-carrier protein] reductase I: fabI (LQG66_13340), fabI (LQG66_23380).
Glutaryl-[acp] methyl ester => 3-Ketopimeloyl-[acp] methyl ester. Glutaryl-[acp] methyl ester + Malonyl-[acyl-carrier protein] <=> 3-Ketopimeloyl-[acp] methyl ester + CO2 + Acyl-carrier protein (R10119, EC 2.3.1.41). Catalysed by 3-oxoacyl-[acyl-carrier-protein] synthase I: fabB.
Enoylpimeloyl-[acp] methyl ester => Pimeloyl-[acyl-carrier protein] methyl ester. Enoylpimeloyl-[acp] methyl ester + NADPH + H+ <=> Pimeloyl-[acyl-carrier protein] methyl ester + NADP+ (R10122, EC 1.3.1.10). Catalysed by enoyl-[acyl-carrier protein] reductase I: fabI.
7,8-Diaminononanoate => Dethiobiotin. ATP + 7,8-Diaminononanoate + CO2 <=> ADP + Orthophosphate + Dethiobiotin (R03182, EC 6.3.3.3). Catalysed by dethiobiotin synthetase: bioD (LQG66_12240).
Dethiobiotin => Biotin. Dethiobiotin + Sulfur donor + 2 S-Adenosyl-L-methionine + 2 e- + 2 H+ <=> Biotin + 2 L-Methionine + 2 5'-Deoxyadenosine (R01078, EC 2.8.1.6). Catalysed by biotin synthase: bioB (LQG66_12250).
8-Amino-7-(carboxyamino)nonanoate => Dethiobiotin. 8-Amino-7-(carboxyamino)nonanoate + ATP <=> Dethiobiotin + ADP + Orthophosphate (R12934, EC 6.3.3.3). Catalysed by dethiobiotin synthetase: bioD.

Modules complete in this genome
Biotin biosynthesis, pimeloyl-ACP/CoA => biotin (M00123)
